Protein modification > phosphorylation > CMGC protein kinase superfamily > protein kinase (MAPK)
Triticum turgidum, MapMan bin assignment (PLAZA 5.0)

Identifier: 18.4.3.6
Parent bin: Protein modification > phosphorylation > CMGC protein kinase superfamily

Genes assigned to this bin (30):
TRITD1Av1G032550, TRITD1Av1G120860, TRITD1Av1G209190, TRITD1Av1G220750, TRITD1Av1G222580, TRITD1Bv1G113560, TRITD1Bv1G214990, TRITD1Bv1G218290, TRITD1Bv1G220000, TRITD3Av1G151000, TRITD3Av1G155110, TRITD3Av1G162410, TRITD3Bv1G133770, TRITD3Bv1G135620, TRITD3Bv1G140820, TRITD4Av1G049530, TRITD4Bv1G124550, TRITD5Bv1G162830, TRITD6Av1G027670, TRITD6Av1G037430, TRITD6Bv1G041120, TRITD6Bv1G050580, TRITD7Av1G032080, TRITD7Av1G178880, TRITD7Av1G221430,
TRITD7Av1G227590, TRITD7Bv1G002620, TRITD7Bv1G113340, TRITD7Bv1G140030, TRITD7Bv1G170250
